Secondary bile acid biosynthesis - Simkania negevensis
KEGG pathway sng00121
Organism: Simkania negevensis (Prokaryotes > Bacteria > Chlamydiota > Simkania)
Projected from a reference pathway through KEGG orthologs, so not all of it need apply to this organism.
Class: Metabolism > Lipid metabolism

The secondary bile acids are derived from the primary bile acids by the enzymatic action of intestinal bacteria through the process of deconjugation and dehydroxylation. The secondary bile acids in humans include deoxycholic acid and lithocholic acid, formed from the 7alpha-dehydroxylation of cholic acid and chenodeoxycholic acid, respectively.

Genes:
* SNE_A17210: putative uncharacterized protein [K01442; EC 3.5.1.24]
